beta-Alanine metabolism - Hafnia paralvei
KEGG pathway hpar00410
Organism: Hafnia paralvei (Prokaryotes > Bacteria > Enterobacteria > Hafnia)
Projected from a reference pathway through KEGG orthologs, so not all of it need apply to this organism.
Only part of this genome's gene assignments is listed here.
Class: Metabolism > Metabolism of other amino acids

## Reactions
Propenoyl-CoA <=> 3-Hydroxypropionyl-CoA. 3-Hydroxypropionyl-CoA <=> Propenoyl-CoA + H2O (R03045, EC 4.2.1.17). Catalysed by enoyl-CoA hydratase: AL518_19630; 3-hydroxyacyl-CoA dehydrogenase / enoyl-CoA hydratase / 3-hydroxybutyryl-CoA epimerase: fadJ (AL518_11160); 3-hydroxyacyl-CoA dehydrogenase / enoyl-CoA hydratase / 3-hydroxybutyryl-CoA epimerase / enoyl-CoA isomerase: AL518_03475.
beta-Alanine <=> 3-Oxopropanoate. beta-Alanine + 2-Oxoglutarate <=> 3-Oxopropanoate + L-Glutamate (R00908, EC 2.6.1.19). Catalysed by 4-aminobutyrate aminotransferase / (S)-3-amino-2-methylpropionate transaminase / 5-aminovalerate transaminase: AL518_08045, gabT (AL518_18035).
beta-Alanine => Pantothenate. ATP + (R)-Pantoate + beta-Alanine <=> AMP + Diphosphate + Pantothenate (R02473, EC 6.3.2.1). Catalysed by pantoate--beta-alanine ligase: AL518_08665.
L-Aspartate => beta-Alanine. L-Aspartate <=> beta-Alanine + CO2 (R00489, EC 4.1.1.11, 4.1.1.15). Catalysed by aspartate 1-decarboxylase: panD (AL518_08660); glutamate decarboxylase: AL518_05685.
5,6-Dihydrouracil <=> 3-Ureidopropionate. 5,6-Dihydrouracil + H2O <=> 3-Ureidopropionate (R02269, EC 3.5.2.2). Catalysed by dihydropyrimidinase: hydA (AL518_06595).
Spermidine => 1,3-Diaminopropane + 4-Aminobutyraldehyde. Spermidine + Oxygen + H2O <=> 1,3-Diaminopropane + 4-Aminobutyraldehyde + Hydrogen peroxide (R01914, EC 1.5.99.6). Catalysed by spermidine dehydrogenase: AL518_00355.
4-Aminobutyraldehyde => 4-Aminobutanoate. 4-Aminobutyraldehyde + NAD+ + H2O <=> 4-Aminobutanoate + NADH + H+ (R02549, EC 1.2.1.19). Catalysed by aminobutyraldehyde dehydrogenase: patD (AL518_00470), AL518_00495.
1,3-Diaminopropane => 3-Aminopropanal. 1,3-Diaminopropane + Oxygen + H2O <=> 3-Aminopropanal + Ammonia + Hydrogen peroxide (R03139, EC 1.4.3.21). Catalysed by primary-amine oxidase: AL518_07330.
